Organism: Sulfurirhabdus autotrophica. Proteins placed by automatic annotation (unreviewed entries).

Sub-pathway: XMP from IMP
Step 1 of 1: IMP dehydrogenase (EC 1.1.1.205). Genes: guaB (EDC63_10667, A0A4R3Y4L1)
  IMP + NAD(+) + H2O = XMP + NADH + H(+) [RHEA:11708]

Pathway: XMP biosynthesis via de novo pathway (purine metabolism) in Sulfurirhabdus autotrophica.
